# Nwd2
Organism: Rattus norvegicus (translated from human by orthology)
Evidence: text mining, prediction, high-throughput screens or automatic expansion of pathway diagrams; not curated as such by hand
Identifier: A0A0G2JZT1

Text-mined or predicted regulation:
- Transcription factors without a cited paper, each regulates transcription of Nwd2: A0A8I5ZMQ8, A6IHU9, Egr1, Fos, Foxa1, Gata3, Hnf4a, Prdm14, Tal1, Tfap2c [PAZAR, DoRothEA confidence D]